Pathway: Cysteine and methionine metabolism - Sulfurimonas paralvinellae
KEGG pathway spal00270
Organism: Sulfurimonas paralvinellae (Prokaryotes > Bacteria > Campylobacterota > Sulfurimonas)
The steps and any description are KEGG's general ones. This genome's genes are matched to them by orthology.
Class: Metabolism > Amino acid metabolism

Cysteine and methionine are sulfur-containing amino acids. Cysteine is synthesized from serine through different pathways in different organism groups. In bacteria and plants, cysteine is converted from serine (via acetylserine) by transfer of hydrogen sulfide. In animals, methionine-derived homocysteine is used as sulfur source and its condensation product with serine (cystathionine) is converted to cysteine. Cysteine is metabolized to pyruvate in multiple routes. Methionine is an essential amino acid, which animals cannot synthesize. In bacteria and plants, methionine is synthesized from aspartate. S-Adenosylmethionine (SAM), synthesized from methionine and ATP, is a methyl group donor in many important transfer reactions including DNA methylation for regulation of gene expression. SAM may also be used to regenerate methionine in the methionine salvage pathway.

## Cysteine biosynthesis, serine => cysteine (module M00021, complete in this genome)
1) L-Serine <=> O-Acetyl-L-serine. L-Serine + Acetyl-CoA <=> O-Acetyl-L-serine + CoA (R00586, EC 2.3.1.30). Catalysed by serine O-acetyltransferase: cysE (FM071_05280).
2) O-Acetyl-L-serine + Hydrogen sulfide => L-Cysteine. O-Acetyl-L-serine + Hydrogen sulfide <=> L-Cysteine + Acetate (R00897, EC 2.5.1.47). Catalysed by cysteine synthase: cysK (FM071_08490).

## Methionine biosynthesis, aspartate => homoserine => methionine (module M00017, partly present)
1) L-Aspartate => 4-Phospho-L-aspartate. ATP + L-Aspartate <=> ADP + 4-Phospho-L-aspartate (R00480, EC 2.7.2.4). Catalysed by aspartate kinase: FM071_08105.
2) 4-Phospho-L-aspartate => L-Aspartate 4-semialdehyde. L-Aspartate 4-semialdehyde + Orthophosphate + NADP+ <=> 4-Phospho-L-aspartate + NADPH + H+ (R02291, EC 1.2.1.11). Catalysed by aspartate-semialdehyde dehydrogenase: FM071_02650.
3) L-Aspartate 4-semialdehyde <=> L-Homoserine. L-Homoserine + NAD+ <=> L-Aspartate 4-semialdehyde + NADH + H+ (R01773, EC 1.1.1.3). Catalysed by homoserine dehydrogenase: FM071_09060. Alternatively: L-Homoserine + NADP+ <=> L-Aspartate 4-semialdehyde + NADPH + H+ (R01775, EC 1.1.1.3). Catalysed by homoserine dehydrogenase: FM071_09060.
4) L-Homoserine <=> O-Succinyl-L-homoserine. Succinyl-CoA + L-Homoserine <=> CoA + O-Succinyl-L-homoserine (R01777, EC 2.3.1.46). Catalysed by homoserine O-acetyltransferase/O-succinyltransferase: FM071_03590.
5) O-Succinyl-L-homoserine => L-Cystathionine. Reaction R03260. No gene is listed for this step.
6) From the product of step 3: L-Homoserine => O-Phospho-L-homoserine. ATP + L-Homoserine <=> ADP + O-Phospho-L-homoserine (R01771, EC 2.7.1.39). Catalysed by homoserine kinase: FM071_02830.
7) O-Phospho-L-homoserine => L-Cystathionine. Reaction R13363. No gene is listed for this step.
8) L-Cystathionine => L-Homocysteine. L-Cystathionine + H2O <=> L-Homocysteine + Ammonia + Pyruvate (R01286, EC 4.4.1.13). Catalysed by cysteine-S-conjugate beta-lyase: FM071_07835.
9) L-Homocysteine => L-Methionine. 5-Methyltetrahydrofolate + L-Homocysteine <=> Tetrahydrofolate + L-Methionine (R00946, EC 2.1.1.13). Catalysed by 5-methyltetrahydrofolate--homocysteine methyltransferase: metH (FM071_10090). Alternatively: 5-Methyltetrahydropteroyltri-L-glutamate + L-Homocysteine <=> Tetrahydropteroyltri-L-glutamate + L-Methionine (R04405, EC 2.1.1.14). Catalysed by 5-methyltetrahydropteroyltriglutamate--homocysteine methyltransferase: metE (FM071_04620).

## Methionine degradation (module M00035, partly present)
1) L-Methionine => S-Adenosyl-L-methionine. Orthophosphate + Diphosphate + S-Adenosyl-L-methionine <=> ATP + L-Methionine + H2O (R00177, EC 2.5.1.6). Catalysed by S-adenosylmethionine synthetase: FM071_01805.
2) S-Adenosyl-L-methionine => S-Adenosyl-L-homocysteine. S-Adenosyl-L-methionine + DNA cytosine <=> S-Adenosyl-L-homocysteine + 5-Methylcytosine in DNA (R04858, EC 2.1.1.37). Catalysed by DNA (cytosine-5)-methyltransferase 1: FM071_06020.
3) S-Adenosyl-L-homocysteine => L-Homocysteine. Reaction R00192. No gene is listed for this step.
4) L-Serine + L-Homocysteine => L-Cystathionine. Reaction R01290. No gene is listed for this step.

## Further reactions
- S-Adenosylmethioninamine => 5'-Methylthioadenosine. S-Adenosylmethioninamine + Putrescine <=> 5'-Methylthioadenosine + Spermidine (R01920, EC 2.5.1.16). Catalysed by spermidine synthase: FM071_10150.
- 5'-Methylthioadenosine => 5-Methylthio-D-ribose. 5'-Methylthioadenosine + H2O <=> Adenine + 5-Methylthio-D-ribose (R01401, EC 3.2.2.9). Catalysed by adenosylhomocysteine/aminodeoxyfutalosine nucleosidase: FM071_03275.
- 5'-Methylthioadenosine => S-Methyl-5-thio-D-ribose 1-phosphate. 5'-Methylthioadenosine + Orthophosphate <=> Adenine + S-Methyl-5-thio-D-ribose 1-phosphate (R01402, EC 2.4.2.28). Catalysed by purine-nucleoside/S-methyl-5'-thioadenosine phosphorylase / adenosine deaminase: pgeF (FM071_07845).
- S-Adenosyl-L-homocysteine => S-Ribosyl-L-homocysteine. S-Adenosyl-L-homocysteine + H2O <=> S-Ribosyl-L-homocysteine + Adenine (R00194, EC 3.2.2.9). Catalysed by adenosylhomocysteine/aminodeoxyfutalosine nucleosidase: FM071_03275.
- S-Ribosyl-L-homocysteine => L-Homocysteine. S-Ribosyl-L-homocysteine <=> (S)-4,5-Dihydroxypentane-2,3-dione + L-Homocysteine (R01291, EC 4.4.1.21). Catalysed by S-ribosylhomocysteine lyase: luxS (FM071_09285).
- Methanethiol => L-Methionine. O-Acetyl-L-homoserine + Methanethiol <=> L-Methionine + Acetate (R00651, EC 2.5.1.49). Catalysed by O-acetylhomoserine (thiol)-lyase: FM071_03595, FM071_08335.
- L-Homoserine => O-Acetyl-L-homoserine. Acetyl-CoA + L-Homoserine <=> CoA + O-Acetyl-L-homoserine (R01776, EC 2.3.1.31). Catalysed by homoserine O-acetyltransferase/O-succinyltransferase: FM071_03590.
- O-Acetyl-L-homoserine => L-Homocysteine. O-Acetyl-L-homoserine + Hydrogen sulfide <=> L-Homocysteine + Acetate (R01287, EC 2.5.1.49). Catalysed by O-acetylhomoserine (thiol)-lyase: FM071_03595, FM071_08335.
- O-Acetyl-L-homoserine => L-Homocysteine. O-Acetyl-L-homoserine + Thiosulfate + Thioredoxin + H+ <=> L-Homocysteine + Sulfite + Thioredoxin disulfide + Acetate (R02026). Catalysed by O-acetylhomoserine (thiol)-lyase: FM071_03595, FM071_08335.
- 2-Oxobutanoate <=> (S)-2-Aminobutanoate. (S)-2-Aminobutanoate + 2-Oxoglutarate <=> 2-Oxobutanoate + L-Glutamate (R10991, EC 2.6.1.42). Catalysed by branched-chain amino acid aminotransferase: FM071_08850.
- L-Cysteine <=> Pyruvate. L-Cysteine + H2O <=> Hydrogen sulfide + Pyruvate + Ammonia (R00782, EC 4.4.1.13). Catalysed by cysteine-S-conjugate beta-lyase: FM071_07835.
- 3-Sulfino-L-alanine => 3-Sulfinylpyruvate. 3-Sulfino-L-alanine + 2-Oxoglutarate <=> 3-Sulfinylpyruvate + L-Glutamate (R02619, EC 2.6.1.1). Catalysed by aspartate aminotransferase: FM071_05285.
- L-Cysteine <=> Mercaptopyruvate. L-Cysteine + 2-Oxoglutarate <=> Mercaptopyruvate + Glutamate (R00896, EC 2.6.1.1). Catalysed by aspartate aminotransferase: FM071_05285.
- L-Cysteate <=> 3-Sulfopyruvate. L-Cysteate + 2-Oxoglutarate <=> 3-Sulfopyruvate + L-Glutamate (R02433, EC 2.6.1.1). Catalysed by aspartate aminotransferase: FM071_05285.
- L-Cystine => Thiocysteine. L-Cystine + H2O <=> Pyruvate + Ammonia + Thiocysteine (R02408, EC 4.4.1.13). Catalysed by cysteine-S-conjugate beta-lyase: FM071_07835.
- 3-Phosphonooxypyruvate <=> 3-Phospho-D-glycerate. 3-Phospho-D-glycerate + NAD+ <=> 3-Phosphonooxypyruvate + NADH + H+ (R01513, EC 1.1.1.95). Catalysed by D-3-phosphoglycerate dehydrogenase / 2-oxoglutarate reductase: FM071_03925.
- O-Phospho-L-serine => L-Cysteine. O-Phospho-L-serine + Hydrogen sulfide <=> L-Cysteine + Orthophosphate (R07274, EC 2.5.1.47). Catalysed by cysteine synthase: cysK.
- (2R)-3-Sulfolactate <=> 3-Sulfopyruvate. (2R)-3-Sulfolactate + NAD+ <=> 3-Sulfopyruvate + NADH + H+ (R07136, EC 1.1.1.37). Catalysed by malate dehydrogenase: mdh (FM071_05185).

## Modules complete in this genome
- Cysteine biosynthesis, serine => cysteine (M00021)
